A KEGG organism pathway
Organism: Bordetella avium (Prokaryotes > Bacteria > Betaproteobacteria > Bordetella)
Genes are placed on KEGG's reference pathway by orthology. The organism may not use every step.

## Reaction sequence 1
(1) Acetyl-[acyl-carrier protein] + Malonyl-[acyl-carrier protein] => Acetoacetyl-[acp]. Acetyl-[acyl-carrier protein] + Malonyl-[acyl-carrier protein] <=> Acetoacetyl-[acp] + CO2 + Acyl-carrier protein (R04355, EC 2.3.1.179). Catalysed by 3-oxoacyl-[acyl-carrier-protein] synthase II: fabF (BAV1123), fabF (BAV1771).
(2) Acetoacetyl-[acp] <=> (3R)-3-Hydroxybutanoyl-[acyl-carrier protein]. (3R)-3-Hydroxybutanoyl-[acyl-carrier protein] + NADP+ <=> Acetoacetyl-[acp] + NADPH + H+ (R04533, EC 1.1.1.100). Catalysed by 3-oxoacyl-[acyl-carrier protein] reductase: BAV0212, BAV0488, BAV0642, BAV0684, BAV3386, fabG (BAV1121), BAV3257, BAV0310, BAV2415.
(3) (3R)-3-Hydroxybutanoyl-[acyl-carrier protein] <=> But-2-enoyl-[acyl-carrier protein]. (3R)-3-Hydroxybutanoyl-[acyl-carrier protein] <=> But-2-enoyl-[acyl-carrier protein] + H2O (R04428, EC 4.2.1.59). Catalysed by 3-hydroxyacyl-[acyl-carrier-protein] dehydratase: fabZ (BAV1745).
(4) But-2-enoyl-[acyl-carrier protein] <=> Butyryl-[acp]. Butyryl-[acp] + NAD+ <=> But-2-enoyl-[acyl-carrier protein] + NADH + H+ (R04429, EC 1.3.1.9). Catalysed by enoyl-[acyl-carrier protein] reductase I: fabI (BAV2938), fabI (BAV0867). Alternatively: Butyryl-[acp] + NADP+ <=> But-2-enoyl-[acyl-carrier protein] + NADPH + H+ (R04430, EC 1.3.1.10). Catalysed by enoyl-[acyl-carrier protein] reductase I: fabI.
(5) Butyryl-[acp] + Malonyl-[acyl-carrier protein] => 3-Oxohexanoyl-[acp]. Butyryl-[acp] + Malonyl-[acyl-carrier protein] <=> 3-Oxohexanoyl-[acp] + CO2 + Acyl-carrier protein (R04952, EC 2.3.1.179). Catalysed by 3-oxoacyl-[acyl-carrier-protein] synthase II: fabF.
(6) 3-Oxohexanoyl-[acp] <=> (3R)-3-Hydroxyhexanoyl-[acyl-carrier protein]. (3R)-3-Hydroxyhexanoyl-[acyl-carrier protein] + NADP+ <=> 3-Oxohexanoyl-[acp] + NADPH + H+ (R04953, EC 1.1.1.100). Catalysed by 3-oxoacyl-[acyl-carrier protein] reductase: BAV0212, BAV0488, BAV0642, BAV0684, BAV3386, fabG, BAV3257, BAV0310, BAV2415.
(7) (3R)-3-Hydroxyhexanoyl-[acyl-carrier protein] <=> trans-Hex-2-enoyl-[acp]. (3R)-3-Hydroxyhexanoyl-[acyl-carrier protein] <=> trans-Hex-2-enoyl-[acp] + H2O (R04954, EC 4.2.1.59). Catalysed by 3-hydroxyacyl-[acyl-carrier-protein] dehydratase: fabZ.
(8) trans-Hex-2-enoyl-[acp] <=> Hexanoyl-[acp]. Hexanoyl-[acp] + NAD+ <=> trans-Hex-2-enoyl-[acp] + NADH + H+ (R04955, EC 1.3.1.9). Catalysed by enoyl-[acyl-carrier protein] reductase I: fabI. Alternatively: Hexanoyl-[acp] + NADP+ <=> trans-Hex-2-enoyl-[acp] + NADPH + H+ (R04956, EC 1.3.1.10). Catalysed by enoyl-[acyl-carrier protein] reductase I: fabI.
(9) Hexanoyl-[acp] + Malonyl-[acyl-carrier protein] => 3-Oxooctanoyl-[acp]. Hexanoyl-[acp] + Malonyl-[acyl-carrier protein] <=> 3-Oxooctanoyl-[acp] + CO2 + Acyl-carrier protein (R04957, EC 2.3.1.179). Catalysed by 3-oxoacyl-[acyl-carrier-protein] synthase II: fabF.
(10) 3-Oxooctanoyl-[acp] <=> (3R)-3-Hydroxyoctanoyl-[acyl-carrier protein]. (3R)-3-Hydroxyoctanoyl-[acyl-carrier protein] + NADP+ <=> 3-Oxooctanoyl-[acp] + NADPH + H+ (R04536, EC 1.1.1.100). Catalysed by 3-oxoacyl-[acyl-carrier protein] reductase: BAV0212, BAV0488, BAV0642, BAV0684, BAV3386, fabG, BAV3257, BAV0310, BAV2415.
(11) (3R)-3-Hydroxyoctanoyl-[acyl-carrier protein] <=> trans-Oct-2-enoyl-[acp]. (3R)-3-Hydroxyoctanoyl-[acyl-carrier protein] <=> trans-Oct-2-enoyl-[acp] + H2O (R04537, EC 4.2.1.59). Catalysed by 3-hydroxyacyl-[acyl-carrier-protein] dehydratase: fabZ.
(12) trans-Oct-2-enoyl-[acp] <=> Octanoyl-[acp]. Octanoyl-[acp] + NAD+ <=> trans-Oct-2-enoyl-[acp] + NADH + H+ (R04958, EC 1.3.1.9). Catalysed by enoyl-[acyl-carrier protein] reductase I: fabI. Alternatively: Octanoyl-[acp] + NADP+ <=> trans-Oct-2-enoyl-[acp] + NADPH + H+ (R04959, EC 1.3.1.10). Catalysed by enoyl-[acyl-carrier protein] reductase I: fabI.
(13) Octanoyl-[acp] + Malonyl-[acyl-carrier protein] => 3-Oxodecanoyl-[acp]. Octanoyl-[acp] + Malonyl-[acyl-carrier protein] <=> 3-Oxodecanoyl-[acp] + CO2 + Acyl-carrier protein (R04960, EC 2.3.1.179). Catalysed by 3-oxoacyl-[acyl-carrier-protein] synthase II: fabF.
(14) 3-Oxodecanoyl-[acp] <=> (3R)-3-Hydroxydecanoyl-[acyl-carrier protein]. (3R)-3-Hydroxydecanoyl-[acyl-carrier protein] + NADP+ <=> 3-Oxodecanoyl-[acp] + NADPH (R04534, EC 1.1.1.100). Catalysed by 3-oxoacyl-[acyl-carrier protein] reductase: BAV0212, BAV0488, BAV0642, BAV0684, BAV3386, fabG, BAV3257, BAV0310, BAV2415.
(15) (3R)-3-Hydroxydecanoyl-[acyl-carrier protein] <=> trans-Dec-2-enoyl-[acp]. (3R)-3-Hydroxydecanoyl-[acyl-carrier protein] <=> trans-Dec-2-enoyl-[acp] + H2O (R04535, EC 4.2.1.59). Catalysed by 3-hydroxyacyl-[acyl-carrier-protein] dehydratase: fabZ.
(16) trans-Dec-2-enoyl-[acp] <=> Decanoyl-[acp]. Decanoyl-[acp] + NAD+ <=> trans-Dec-2-enoyl-[acp] + NADH + H+ (R04961, EC 1.3.1.9). Catalysed by enoyl-[acyl-carrier protein] reductase I: fabI. Alternatively: Decanoyl-[acp] + NADP+ <=> trans-Dec-2-enoyl-[acp] + NADPH + H+ (R04962, EC 1.3.1.10). Catalysed by enoyl-[acyl-carrier protein] reductase I: fabI.
(17) Decanoyl-[acp] + Malonyl-[acyl-carrier protein] => 3-Oxododecanoyl-[acp]. Decanoyl-[acp] + Malonyl-[acyl-carrier protein] <=> 3-Oxododecanoyl-[acp] + CO2 + Acyl-carrier protein (R04963, EC 2.3.1.179). Catalysed by 3-oxoacyl-[acyl-carrier-protein] synthase II: fabF.
(18) 3-Oxododecanoyl-[acp] <=> (3R)-3-Hydroxydodecanoyl-[acyl-carrier protein]. (3R)-3-Hydroxydodecanoyl-[acyl-carrier protein] + NADP+ <=> 3-Oxododecanoyl-[acp] + NADPH + H+ (R04964, EC 1.1.1.100). Catalysed by 3-oxoacyl-[acyl-carrier protein] reductase: BAV0212, BAV0488, BAV0642, BAV0684, BAV3386, fabG, BAV3257, BAV0310, BAV2415.
(19) (3R)-3-Hydroxydodecanoyl-[acyl-carrier protein] <=> trans-Dodec-2-enoyl-[acp]. (3R)-3-Hydroxydodecanoyl-[acyl-carrier protein] <=> trans-Dodec-2-enoyl-[acp] + H2O (R04965, EC 4.2.1.59). Catalysed by 3-hydroxyacyl-[acyl-carrier-protein] dehydratase: fabZ.
(20) trans-Dodec-2-enoyl-[acp] <=> Dodecanoyl-[acyl-carrier protein]. Dodecanoyl-[acyl-carrier protein] + NAD+ <=> trans-Dodec-2-enoyl-[acp] + NADH + H+ (R04724, EC 1.3.1.9). Catalysed by enoyl-[acyl-carrier protein] reductase I: fabI. Alternatively: Dodecanoyl-[acyl-carrier protein] + NADP+ <=> trans-Dodec-2-enoyl-[acp] + NADPH + H+ (R04725, EC 1.3.1.10). Catalysed by enoyl-[acyl-carrier protein] reductase I: fabI.
(21) Dodecanoyl-[acyl-carrier protein] + Malonyl-[acyl-carrier protein] => 3-Oxotetradecanoyl-[acp]. Dodecanoyl-[acyl-carrier protein] + Malonyl-[acyl-carrier protein] <=> 3-Oxotetradecanoyl-[acp] + CO2 + Acyl-carrier protein (R04726, EC 2.3.1.179). Catalysed by 3-oxoacyl-[acyl-carrier-protein] synthase II: fabF.
(22) 3-Oxotetradecanoyl-[acp] <=> (3R)-3-Hydroxytetradecanoyl-[acyl-carrier protein]. (3R)-3-Hydroxytetradecanoyl-[acyl-carrier protein] + NADP+ <=> 3-Oxotetradecanoyl-[acp] + NADPH + H+ (R04566, EC 1.1.1.100). Catalysed by 3-oxoacyl-[acyl-carrier protein] reductase: BAV0212, BAV0488, BAV0642, BAV0684, BAV3386, fabG, BAV3257, BAV0310, BAV2415.
(23) (3R)-3-Hydroxytetradecanoyl-[acyl-carrier protein] <=> trans-Tetradec-2-enoyl-[acp]. (3R)-3-Hydroxytetradecanoyl-[acyl-carrier protein] <=> trans-Tetradec-2-enoyl-[acp] + H2O (R04568, EC 4.2.1.59). Catalysed by 3-hydroxyacyl-[acyl-carrier-protein] dehydratase: fabZ.
(24) trans-Tetradec-2-enoyl-[acp] <=> Tetradecanoyl-[acp]. Tetradecanoyl-[acp] + NAD+ <=> trans-Tetradec-2-enoyl-[acp] + NADH + H+ (R04966, EC 1.3.1.9). Catalysed by enoyl-[acyl-carrier protein] reductase I: fabI. Alternatively: Tetradecanoyl-[acp] + NADP+ <=> trans-Tetradec-2-enoyl-[acp] + NADPH + H+ (R04967, EC 1.3.1.10). Catalysed by enoyl-[acyl-carrier protein] reductase I: fabI.
(25) Tetradecanoyl-[acp] + Malonyl-[acyl-carrier protein] => 3-Oxohexadecanoyl-[acp]. Tetradecanoyl-[acp] + Malonyl-[acyl-carrier protein] <=> 3-Oxohexadecanoyl-[acp] + CO2 + Acyl-carrier protein (R04968, EC 2.3.1.179). Catalysed by 3-oxoacyl-[acyl-carrier-protein] synthase II: fabF.
(26) 3-Oxohexadecanoyl-[acp] <=> (3R)-3-Hydroxypalmitoyl-[acyl-carrier protein]. (3R)-3-Hydroxypalmitoyl-[acyl-carrier protein] + NADP+ <=> 3-Oxohexadecanoyl-[acp] + NADPH + H+ (R04543, EC 1.1.1.100). Catalysed by 3-oxoacyl-[acyl-carrier protein] reductase: BAV0212, BAV0488, BAV0642, BAV0684, BAV3386, fabG, BAV3257, BAV0310, BAV2415.
(27) (3R)-3-Hydroxypalmitoyl-[acyl-carrier protein] <=> trans-Hexadec-2-enoyl-[acp]. (3R)-3-Hydroxypalmitoyl-[acyl-carrier protein] <=> trans-Hexadec-2-enoyl-[acp] + H2O (R04544, EC 4.2.1.59). Catalysed by 3-hydroxyacyl-[acyl-carrier-protein] dehydratase: fabZ.
(28) trans-Hexadec-2-enoyl-[acp] <=> Hexadecanoyl-[acp]. Hexadecanoyl-[acp] + NAD+ <=> trans-Hexadec-2-enoyl-[acp] + NADH + H+ (R04969, EC 1.3.1.9). Catalysed by enoyl-[acyl-carrier protein] reductase I: fabI. Alternatively: Hexadecanoyl-[acp] + NADP+ <=> trans-Hexadec-2-enoyl-[acp] + NADPH + H+ (R04970, EC 1.3.1.10). Catalysed by enoyl-[acyl-carrier protein] reductase I: fabI.

## Reaction sequence 2 (genes listed for only part of it)
(1) Acetyl-CoA <=> Malonyl-CoA. ATP + Acetyl-CoA + HCO3- <=> ADP + Orthophosphate + Malonyl-CoA (R00742, EC 6.4.1.2). Catalysed by acetyl-CoA carboxylase, biotin carboxylase subunit: fabG (BAV2996), accC (BAV3299); acetyl-CoA carboxylase carboxyl transferase subunit alpha: accA (BAV2560); acetyl-CoA carboxylase carboxyl transferase subunit beta: accD (BAV1104); acetyl-CoA carboxylase biotin carboxyl carrier protein: fabE (BAV2997), accB (BAV3300).
(2) Malonyl-CoA => Malonyl-[acyl-carrier protein]. Malonyl-CoA + Acyl-carrier protein <=> CoA + Malonyl-[acyl-carrier protein] (R01626, EC 2.3.1.39). Catalysed by [acyl-carrier-protein] S-malonyltransferase: fabD (BAV1120).
(3) From the substrate of step 1: Acetyl-CoA => Acetyl-[acyl-carrier protein]. Reaction R01624. No gene is listed for this step.
(4) Acetyl-[acyl-carrier protein] + Malonyl-[acyl-carrier protein] => Acetoacetyl-[acp]. Reaction R04355 (fabF), as in step 1 of reaction sequence 1.
  Alternative to steps 3-4: Acetyl-CoA + Malonyl-[acyl-carrier protein] => Acetoacetyl-[acp]. Acetyl-CoA + Malonyl-[acyl-carrier protein] <=> Acetoacetyl-[acp] + CoA + CO2 (R10707, EC 2.3.1.180). Catalysed by 3-oxoacyl-[acyl-carrier-protein] synthase III: fabH (BAV1119), BAV3084.

## Further reactions
  Hexadecanoic acid => Palmitoyl-CoA. ATP + Hexadecanoic acid + CoA <=> AMP + Palmitoyl-CoA + Diphosphate (R01280, EC 6.2.1.3). Catalysed by long-chain-fatty-acid---CoA ligase: BAV0187, fadD (BAV2858).
  Acyl-[acyl-carrier protein] + Malonyl-[acyl-carrier protein] => 3-Oxoacyl-[acyl-carrier protein]. Acyl-[acyl-carrier protein] + Malonyl-[acyl-carrier protein] <=> 3-Oxoacyl-[acyl-carrier protein] + CO2 + Acyl-carrier protein (R02768, EC 2.3.1.179). Catalysed by 3-oxoacyl-[acyl-carrier-protein] synthase II: fabF.
  3-Oxoacyl-[acyl-carrier protein] <=> (3R)-3-Hydroxyacyl-[acyl-carrier protein]. (3R)-3-Hydroxyacyl-[acyl-carrier protein] + NADP+ <=> 3-Oxoacyl-[acyl-carrier protein] + NADPH + H+ (R02767, EC 1.1.1.100). Catalysed by 3-oxoacyl-[acyl-carrier protein] reductase: BAV0212, BAV0488, BAV0642, BAV0684, BAV3386, fabG, BAV3257, BAV0310, BAV2415.
  (3R)-3-Hydroxyacyl-[acyl-carrier protein] <=> trans-2,3-Dehydroacyl-[acyl-carrier protein]. (3R)-3-Hydroxyacyl-[acyl-carrier protein] <=> trans-2,3-Dehydroacyl-[acyl-carrier protein] + H2O (R10208, EC 4.2.1.59). Catalysed by 3-hydroxyacyl-[acyl-carrier-protein] dehydratase: fabZ.
  trans-2,3-Dehydroacyl-[acyl-carrier protein] <=> Acyl-[acyl-carrier protein]. Acyl-[acyl-carrier protein] + NAD+ <=> trans-2,3-Dehydroacyl-[acyl-carrier protein] + NADH + H+ (R01403, EC 1.3.1.9). Catalysed by enoyl-[acyl-carrier protein] reductase I: fabI.
  trans-2,3-Dehydroacyl-[acyl-carrier protein] <=> Acyl-[acyl-carrier protein]. Acyl-[acyl-carrier protein] + NADP+ <=> trans-2,3-Dehydroacyl-[acyl-carrier protein] + NADPH + H+ (R01404, EC 1.3.1.10). Catalysed by enoyl-[acyl-carrier protein] reductase I: fabI.
  Hexadecanoyl-[acp] + Malonyl-[acyl-carrier protein] => 3-Oxostearoyl-[acp]. Hexadecanoyl-[acp] + Malonyl-[acyl-carrier protein] <=> 3-Oxostearoyl-[acp] + Acyl-carrier protein + CO2 (R07762, EC 2.3.1.179). Catalysed by 3-oxoacyl-[acyl-carrier-protein] synthase II: fabF.
  3-Oxostearoyl-[acp] <=> (3R)-3-Hydroxyoctadecanoyl-[acyl-carrier protein]. 3-Oxostearoyl-[acp] + NADPH + H+ <=> (3R)-3-Hydroxyoctadecanoyl-[acyl-carrier protein] + NADP+ (R07763, EC 1.1.1.100). Catalysed by 3-oxoacyl-[acyl-carrier protein] reductase: BAV0212, BAV0488, BAV0642, BAV0684, BAV3386, fabG, BAV3257, BAV0310, BAV2415.
  (3R)-3-Hydroxyoctadecanoyl-[acyl-carrier protein] <=> (2E)-Octadecenoyl-[acp]. (3R)-3-Hydroxyoctadecanoyl-[acyl-carrier protein] <=> (2E)-Octadecenoyl-[acp] + H2O (R07764, EC 2.3.1.-, 4.2.1.-). Catalysed by 3-hydroxyacyl-[acyl-carrier-protein] dehydratase: fabZ.
  (2E)-Octadecenoyl-[acp] <=> Octadecanoyl-[acyl-carrier protein]. (2E)-Octadecenoyl-[acp] + NADH + H+ <=> Octadecanoyl-[acyl-carrier protein] + NAD+ (R07765, EC 1.3.1.9). Catalysed by enoyl-[acyl-carrier protein] reductase I: fabI.
  Long-chain fatty acid => Long-chain acyl-CoA. ATP + Long-chain fatty acid + CoA <=> AMP + Diphosphate + Long-chain acyl-CoA (R00390, EC 6.2.1.3). Catalysed by long-chain-fatty-acid---CoA ligase: BAV0187, fadD.

## Other genes on the map
  acpP (BAV1122): acyl carrier protein [K02078]

Name of this pathway: Fatty acid biosynthesis - Bordetella avium
KEGG pathway bav00061
Class: Metabolism > Lipid metabolism

## Modules complete in this genome
  beta-Oxidation, acyl-CoA synthesis (M00086)
  Fatty acid biosynthesis, initiation (M00082)
  Fatty acid biosynthesis, elongation (M00083)
